AGORA2 Lactobacillus jensenii 269 3: Alanine and aspartate metabolism
Organism: Lactobacillus jensenii 269 3
6 reactions and 5 genes.
Reactions are grouped by the subsystem they have in other AGORA2 strains.

- L-alanine ⇌ D-alanine in the cytoplasm. Alanine Racemase (EC 5.1.1.1), encoded by 596325.3.156.peg.
- 2 D-alanine + ATP → ADP + D-Alanyl-D-alanine + H+ + phosphate in the cytoplasm. D-alanine--D-alanine ligase (EC 6.3.2.4), no gene assigned.
- N(omega)-(L-Arginino)succinate ⇌ L-arginine + Fumarate in the cytoplasm. Argininosuccinate Lyase (EC 4.3.2.1), encoded by 596325.3.1045_25.peg.
- L-aspartate + ATP + L-glutamine + H2O → AMP + L-asparagine + L-glutamate + H+ + Diphosphate in the cytoplasm. Asparagine Synthase (Glutamine-Hydrolysing) (EC 6.3.5.4), encoded by 596325.3.1369_11.peg.
- 2-Oxoglutarate + L-aspartate ⇌ L-glutamate + Oxaloacetate in the cytoplasm. Aspartate Transaminase (EC 2.6.1.1), encoded by 596325.3.1521.peg.
- L-aspartate + ATP + Ammonium → AMP + L-asparagine + H+ + Diphosphate in the cytoplasm. asparagine synthetase (EC 6.3.1.1), encoded by 596325.3.849.peg.

Genes: 596325.3.156.peg, 596325.3.1045_25.peg, 596325.3.1369_11.peg, 596325.3.849.peg, 596325.3.1521.peg